MapMan bin: Amino acid metabolism > biosynthesis > aspartate family > aspartate-derived amino acids > isoleucine > acetolactate synthase complex > catalytic subunit
Species: Aquilegia oxysepala
Database: MapMan bin assignment (PLAZA 5.0)
Identifier: 4.1.2.2.8.3.1
Parent bin: Amino acid metabolism > biosynthesis > aspartate family > aspartate-derived amino acids > isoleucine > acetolactate synthase complex

Genes assigned to this bin (2):
- Aqoxy3G00597
- Aqoxy5G00561
